EMBL GEMs Streptomyces zinciresistens K42: Cofactor and Prosthetic Group Biosynthesis
Organism: Streptomyces zinciresistens K42
117 reactions and 124 genes.
The model file names no subsystems; reactions are grouped by the subsystem or pathway that their identifiers have in BiGG, VMH, KEGG or MetaCyc, so a group may be only a fragment of its pathway.

- Chorismate + L-Glutamine → 4-amino-4-deoxychorismate + L-Glutamate in the cytosol. 4-amino-4-deoxychorismate synthase (EC 2.6.1.85), encoded by WP_007496898.1 and WP_007503000.1.
- 4-amino-4-deoxychorismate → 4-Aminobenzoate + H+ + Pyruvate in the cytosol. 4-aminobenzoate synthase (EC 4.1.3.38), encoded by WP_007493781.1.
- 4-Aminobenzoate + 6-hydroxymethyl-dihydropterin pyrophosphate → Dihydropteroate + Diphosphate in the cytosol. Dihydropteroate synthase (EC 2.5.1.15), encoded by WP_007495992.1 or WP_078508919.1.
- ATP + Dihydropteroate + L-Glutamate → ADP + 7,8-Dihydrofolate + H+ + Phosphate in the cytosol. Dihydrofolate synthase (EC 6.3.2.17), encoded by WP_007495139.1.
- 7,8-Dihydrofolate + H+ + NADPH ⇌ NADP+ + 5,6,7,8-Tetrahydrofolate in the cytosol. Dihydrofolate reductase (EC 1.5.1.3), encoded by WP_007501706.1.
- Glyceraldehyde 3-phosphate + H+ + Pyruvate → CO2 + 1-deoxy-D-xylulose 5-phosphate in the cytosol. 1-deoxy-D-xylulose 5-phosphate synthase (EC 2.2.1.7), encoded by WP_007494313.1.
- 1-deoxy-D-xylulose 5-phosphate + H+ + NADPH → 2-C-methyl-D-erythritol 4-phosphate + NADP+ in the cytosol. 1-deoxy-D-xylulose reductoisomerase (EC 1.1.1.267), encoded by WP_043733599.1.
- 2-C-methyl-D-erythritol 4-phosphate + CTP + H+ → 4-(cytidine 5'-diphospho)-2-C-methyl-D-erythritol + Diphosphate in the cytosol. 2-C-methyl-D-erythritol 4-phosphate cytidylyltransferase (EC 2.7.7.60), encoded by WP_007493193.1 or WP_043729000.1.
- 4-(cytidine 5'-diphospho)-2-C-methyl-D-erythritol + ATP → 2-phospho-4-(cytidine 5'-diphospho)-2-C-methyl-D-erythritol + ADP + H+ in the cytosol. 4-(cytidine 5'-diphospho)-2-C-methyl-D-erythritol kinase (EC 2.7.1.148), encoded by WP_007497245.1.
- 2-phospho-4-(cytidine 5'-diphospho)-2-C-methyl-D-erythritol → 2-C-methyl-D-erythritol 2,4-cyclodiphosphate + CMP in the cytosol. 2-C-methyl-D-erythritol 2,4-cyclodiphosphate synthase (EC 4.6.1.12), encoded by WP_007493196.1.
- 2-C-methyl-D-erythritol 2,4-cyclodiphosphate + NADH → 1-hydroxy-2-methyl-2-(E)-butenyl 4-diphosphate + H2O + NAD+ in the cytosol. 2C-methyl-D-erythritol 2,4 cyclodiphosphate dehydratase, encoded by WP_007501661.1.
- H+ + 1-hydroxy-2-methyl-2-(E)-butenyl 4-diphosphate + NADH → Dimethylallyl diphosphate + H2O + NAD+ in the cytosol. 1-hydroxy-2-methyl-2-(E)-butenyl 4-diphosphate reductase (dmpp) (EC 1.17.1.2), encoded by WP_007492284.1 or WP_078508982.1.
- Dimethylallyl diphosphate + Isopentenyl diphosphate → Geranyl diphosphate + Diphosphate in the cytosol. Dimethylallyltranstransferase (EC 2.5.1.1), encoded by WP_007490957.1 or WP_086021358.1.
- Geranyl diphosphate + Isopentenyl diphosphate → Farnesyl diphosphate + Diphosphate in the cytosol. Geranyltranstransferase (EC 2.5.1.10), encoded by WP_007490957.1 or WP_007496677.1 or WP_007500449.1.
- Farnesyl diphosphate + 5 Isopentenyl diphosphate → All-trans-Octaprenyl diphosphate + 5 Diphosphate in the cytosol. Octaprenyl pyrophosphate synthase (EC 2.5.1.90), encoded by WP_007490957.1.
- 1,4-Dihydroxy-2-naphthoate + H+ + All-trans-Octaprenyl diphosphate → 2-Demethylmenaquinol 8 + CO2 + Diphosphate in the cytosol. 1,4-dihydroxy-2-naphthoate octaprenyltransferase (EC 2.5.1.74), encoded by WP_007490891.1 and WP_078508351.1.
- 2-Demethylmenaquinol 8 + S-Adenosyl-L-methionine → S-Adenosyl-L-homocysteine + H+ + Menaquinol 8 in the cytosol. S-adenosylmethione:2-demthylmenaquinole methyltransferase (menaquinone 8) (EC 2.1.1.163), encoded by WP_007492199.1 or WP_007492333.1.
- Farnesyl diphosphate + 8 Isopentenyl diphosphate → 8 Diphosphate + Undecaprenyl diphosphate in the cytosol. Undecaprenyl diphosphate synthase (EC 2.5.1, 2.5.1.31, 2.5.1.), encoded by WP_043734580.1.
- Isopentenyl diphosphate ⇌ Dimethylallyl diphosphate in the cytosol. Isopentenyl-diphosphate D-isomerase (EC 5.3.3.2), encoded by WP_007504998.1 or WP_043730608.1.
- H+ + 1-hydroxy-2-methyl-2-(E)-butenyl 4-diphosphate + NADH → H2O + Isopentenyl diphosphate + NAD+ in the cytosol. 1-hydroxy-2-methyl-2-(E)-butenyl 4-diphosphate reductase (ipdp) (EC 1.17.1.2), encoded by WP_007492284.1 or WP_078508982.1.
- 1-deoxy-D-xylulose 5-phosphate + NAD+ + O-Phospho-4-hydroxy-L-threonine → CO2 + H+ + 2 H2O + NADH + Pyridoxine 5'-phosphate + Phosphate in the cytosol. Pyridoxine 5'-phosphate synthase, no gene assigned.
- O2 + Pyridoxine 5'-phosphate → Hydrogen peroxide + Pyridoxal 5'-phosphate in the cytosol. Pyridoxine 5'-phosphate oxidase (EC 1.4.3.5), encoded by WP_086021362.1.
- D-Alanine + Pyridoxal 5'-phosphate → Pyridoxamine 5'-phosphate + Pyruvate in the cytosol. D-alanine transaminase, encoded by WP_007503039.1 or WP_078508831.1.
- H2O + Pyridoxamine 5'-phosphate → Phosphate + Pyridoxamine in the cytosol. Hypothetical enyme (EC 3.1.3.74), encoded by WP_007505579.1.
- H2O + O2 + Pyridoxamine 5'-phosphate → Hydrogen peroxide + Ammonium + Pyridoxal 5'-phosphate in the cytosol. Pyridoxamine 5'-phosphate oxidase (EC 1.4.3.5), encoded by WP_086021362.1.
- L-Alanine + Pyridoxal 5'-phosphate → Pyridoxamine 5'-phosphate + Pyruvate in the cytosol. Alanine transaminase, encoded by WP_007503039.1 or WP_078508831.1.
- H2O + Pyridoxal 5'-phosphate → Phosphate + Pyridoxal in the cytosol. Pyridoxal 5-phosphate phosphatase (EC 3.1.3.74), encoded by WP_007505579.1 or WP_050814983.1 or WP_078508467.1.
- ATP + Pyridoxal → ADP + H+ + Pyridoxal 5'-phosphate in the cytosol. Pyridoxal kinase (EC 2.7.1.35), no gene assigned.
- H2O + Pyridoxine 5'-phosphate → Phosphate + Pyridoxine in the cytosol. Pyridoxine 5-phosphate phosphatase (EC 3.1.3.74), encoded by WP_007505579.1 or WP_050814983.1.
- ATP + L-Cysteine + 1-deoxy-D-xylulose 5-phosphate + L-Tyrosine → 4-Methyl-5-(2-phosphoethyl)-thiazole + L-Alanine + AMP + CO2 + H+ + H2O + Diphosphate + 4-Hydroxy-benzyl alcohol in the cytosol. Thiazole phosphate synthesis, encoded by WP_007493123.1 or WP_007493127.1.
- 2-Methyl-4-amino-5-hydroxymethylpyrimidine diphosphate + 4-Methyl-5-(2-phosphoethyl)-thiazole + H+ → Diphosphate + Thiamin monophosphate in the cytosol. Thiamine-phosphate diphosphorylase (EC 2.5.1.3), encoded by WP_007493135.1 or WP_007499951.1.
- ATP + Thiamin monophosphate → ADP + Thiamine diphosphate in the cytosol. Thiamine-phosphate kinase (EC 2.7.4.16), encoded by WP_007499953.1.
- H2O + Thiamine diphosphate → H+ + Phosphate + Thiamin monophosphate in the cytosol. Thiamin pyrophosphatase (EC 3.6.1.15), encoded by WP_007492664.1 or WP_078508334.1.
- 2 H2O + Thiamine diphosphate → H+ + 2 Phosphate + Thiamin in the cytosol. Acidphosphatase (EC 3.1.3.2), encoded by WP_007503922.1.
- ATP + Thiamin → ADP + H+ + Thiamin monophosphate in the cytosol. Thiamine kinase (EC 2.7.1.89), no gene assigned.
- ATP + L-Cysteine + L-Glutamate → ADP + Gamma-L-Glutamyl-L-cysteine + H+ + Phosphate in the cytosol. Gamma-glutamylcysteine synthetase (EC 6.3.2.2), encoded by WP_007502124.1.
- ATP + Gamma-L-Glutamyl-L-cysteine + Glycine → ADP + Reduced glutathione + H+ + Phosphate in the cytosol. Glutathione synthetase (EC 6.3.2.3), no gene assigned.
- Formaldehyde + Reduced glutathione ⇌ Hydroxymethylglutathione in the cytosol. Formaldehyde glutathione ligase (spontaneous) (EC 4.4.1.22), spontaneous (no gene).
- Hydroxymethylglutathione + NAD+ ⇌ S-Formylglutathione + H+ + NADH in the cytosol. Formaldehyde dehydrogenase (EC 1.1.1, 1.1.1.284), encoded by WP_007501414.1.
- S-Formylglutathione + H2O → Formate + Reduced glutathione + H+ in the cytosol. S-Formylglutathione hydralase (EC 3.1.2.12), no gene assigned.
- Oxidized glutathione + H+ + NADPH ⇌ 2 Reduced glutathione + NADP+ in the cytosol. Glutathione oxidoreductase (EC 1.8.1.7), no gene assigned.
- ATP + L-Glutamate + TRNA (Glu) → AMP + L-Glutamyl-tRNA(Glu) + Diphosphate in the cytosol. Glutamyl-tRNA synthetase (EC 6.1.1.24), encoded by WP_078508454.1.
- L-Glutamyl-tRNA(Glu) + H+ + NADPH → L-Glutamate 1-semialdehyde + NADP+ + TRNA (Glu) in the cytosol. Glutamyl-tRNA reductase (EC 1.2.1.70), encoded by WP_007490824.1.
- L-Glutamate 1-semialdehyde ⇌ 5-Amino-4-oxopentanoate in the cytosol. Glutamate-1-semialdehyde aminotransferase (EC 5.4.3.8), encoded by WP_007502208.1 or WP_043727442.1.
- 2 5-Amino-4-oxopentanoate → H+ + 2 H2O + Porphobilinogen in the cytosol. Porphobilinogen synthase (EC 4.2.1.24), encoded by WP_007490827.1.
- H2O + 4 Porphobilinogen → Hydroxymethylbilane + 4 Ammonium in the cytosol. Hydroxymethylbilane synthase (EC 4.3.1.8), encoded by WP_007490825.1 or WP_007500306.1.
- Hydroxymethylbilane → H2O + Uroporphyrinogen III in the cytosol. Uroporphyrinogen-III synthase (EC 4.2.1.75), encoded by WP_007490826.1 or WP_007498179.1.
- 2 S-Adenosyl-L-methionine + Uroporphyrinogen III → 2 S-Adenosyl-L-homocysteine + Dihydrosirohydrochlorin + H+ in the cytosol. Uroporphyrinogen methyltransferase (EC 2.1.1.107), encoded by WP_007498179.1 or WP_007505849.1.
- Dihydrosirohydrochlorin + NAD+ → H+ + NADH + Sirohydrochlorin in the cytosol. Sirohydrochlorin dehydrogenase (NAD) (EC 1.3.1.76), encoded by WP_007505849.1.
- Fe2+ + Sirohydrochlorin → 3 H+ + Siroheme in the cytosol. Sirohydrochlorin ferrochelatase (EC 4.99.1.4), encoded by WP_007505849.1.
- Dihydrosirohydrochlorin + NAD+ → H+ + NADH + Sirohydrochlorin 2 in the cytosol. SHCHD3, encoded by WP_007505849.1.
- 4 H+ + Uroporphyrinogen III → 4 CO2 + Coproporphyrinogen III in the cytosol. Uroporphyrinogen decarboxylase (uroporphyrinogen III) (EC 4.1.1.37), encoded by WP_007494292.1.
- Coproporphyrinogen III + 2 H+ + O2 → 2 CO2 + 2 H2O + Protoporphyrinogen IX in the cytosol. Coproporphyrinogen oxidase (O2 required) (EC 1.3.3.3), encoded by WP_007495207.1 or WP_007503536.1.
- 1.5 O2 + Protoporphyrinogen IX → 3 H2O + Protoporphyrin in the cytosol. Protoporphyrinogen oxidase (aerobic) (EC 1.3.3.4), encoded by WP_007506551.1 or WP_043732482.1.
- Fe2+ + Protoporphyrin → 2 H+ + Protoheme in the cytosol. Ferrochelatase (EC 4.99.1.1), encoded by WP_007501791.1.
- L-Glutamate + 2-Oxo-3-hydroxy-4-phosphobutanoate ⇌ 2-Oxoglutarate + O-Phospho-4-hydroxy-L-threonine in the cytosol. O-Phospho-4-hydroxy-L-threonine:2-oxoglutarate aminotransferase (EC 2.6.1.52), encoded by WP_007494214.1.
- H2O + O-Phospho-4-hydroxy-L-threonine → 4-Hydroxy-L-threonine + Phosphate in the cytosol. 4-Hydroxy-L-threonine synthase (EC 4.2.3.1), encoded by WP_007500485.1.
- 4-Hydroxy-L-threonine + ATP → ADP + H+ + O-Phospho-4-hydroxy-L-threonine in the cytosol. 4-Hydroxy-L-threonine kinase (EC 2.7.1), no gene assigned.
- 2-Demethylmenaquinone 8 + S-Adenosyl-L-methionine → S-Adenosyl-L-homocysteine + H+ + Menaquinone 8 in the cytosol. S-adenosylmethione:2-demethylmenaquinone methyltransferase, encoded by WP_007492333.1 or WP_007501612.1.
- 5-amino-1-(5-phospho-D-ribosyl)imidazole + H2O → 4-Amino-2-methyl-5-phosphomethylpyrimidine + 2 Formate + 4 H+ in the cytosol. 4-amino-2-methyl-5-phosphomethylpyrimidine synthetase, encoded by WP_007492473.1.
- 4-Amino-2-methyl-5-phosphomethylpyrimidine + ATP → 2-Methyl-4-amino-5-hydroxymethylpyrimidine diphosphate + ADP in the cytosol. Phosphomethylpyrimidine kinase (EC 2.7.4.7), encoded by WP_007499951.1.
- 2-Methyl-4-amino-5-hydroxymethylpyrimidine diphosphate + H2O → 4-Amino-2-methyl-5-phosphomethylpyrimidine + H+ + Phosphate in the cytosol. 2-Methyl-4-amino-5-hydroxymethylpyrimidine diphosphatase, encoded by WP_007492664.1 or WP_078508334.1.
- 5-amino-1-(5-phospho-D-ribosyl)imidazole + H2O + NAD+ → 4-Amino-2-methyl-5-phosphomethylpyrimidine + 2 Formate + 3 H+ + NADH in the cytosol. 4-amino-2-methyl-5-phosphomethylpyrimidine synthetase, encoded by WP_007492473.1.
- 5-Amino-6-(5'-phosphoribosylamino)uracil + H+ + NADPH → 5-Amino-6-(5'-phosphoribitylamino)uracil + NADP+ in the cytosol. 5-amino-6-(5-phosphoribosylamino)uracil reductase (EC 1.1.1.193), encoded by WP_043733394.1.
- 5-Amino-6-(5'-phosphoribitylamino)uracil + H2O → 4-(1-D-Ribitylamino)-5-aminouracil + Phosphate in the cytosol. Pyrimidine phosphatase (EC 3.1.3.-), no gene assigned.
- 4-(1-D-Ribitylamino)-5-aminouracil + 3,4-dihydroxy-2-butanone 4-phosphate → 6,7-Dimethyl-8-(1-D-ribityl)lumazine + 2 H2O + Phosphate in the cytosol. Riboflavin synthase (EC 2.5.1.78), encoded by WP_007491393.1 and WP_007491397.1.
- 2 6,7-Dimethyl-8-(1-D-ribityl)lumazine → 4-(1-D-Ribitylamino)-5-aminouracil + Riboflavin in the cytosol. Riboflavin synthase (EC 2.5.1.9), encoded by WP_007491393.1 and WP_007491397.1.
- ATP + Riboflavin → ADP + FMN + H+ in the cytosol. Riboflavin kinase (EC 2.7.1.26), encoded by WP_007495611.1 or WP_007505123.1.
- ATP + FMN + H+ → FAD + Diphosphate in the cytosol. FMN adenylyltransferase (EC 2.7.7.2), encoded by WP_007505123.1.
- FMN + H+ + NADH → Reduced FMN + NAD+ in the cytosol. FMN reductase (EC 1.5.1.42), encoded by WP_007490849.1 or WP_007499877.1 or WP_007503870.1.
- FMN + H+ + NADPH → Reduced FMN + NADP+ in the cytosol. FMN reductase (EC 1.5.1.39), encoded by WP_007490849.1 or WP_007499877.1.
- L-Aspartate + H+ → Beta-Alanine + CO2 in the cytosol. Aspartate 1-decarboxylase (EC 4.1.1.15), encoded by WP_007498155.1 or WP_007500025.1.
- Beta-Alanine + ATP + (R)-Pantoate → AMP + H+ + (R)-Pantothenate + Diphosphate in the cytosol. Pantothenate synthase (EC 6.3.2.1), encoded by WP_007496093.1 or WP_007498893.1.
- ATP + (R)-Pantothenate → D-4'-Phosphopantothenate + ADP + H+ in the cytosol. Pantothenate kinase (EC 2.7.1.33), encoded by WP_007494736.1 or WP_007498886.1.
- D-4'-Phosphopantothenate + CTP + L-Cysteine → N-((R)-4-Phosphopantothenoyl)-L-cysteine + CMP + H+ + Diphosphate in the cytosol. Phosphopantothenate-cysteine ligase (EC 6.3.2.5), encoded by WP_007490864.1 or WP_007491444.1.
- N-((R)-4-Phosphopantothenoyl)-L-cysteine + H+ → CO2 + Pantetheine 4'-phosphate in the cytosol. Phosphopantothenoylcysteine decarboxylase (EC 4.1.1.36), encoded by WP_007490864.1 or WP_007491444.1.
- ATP + H+ + Pantetheine 4'-phosphate → Dephospho-CoA + Diphosphate in the cytosol. Pantetheine-phosphate adenylyltransferase (EC 2.7.7.3), encoded by WP_078508503.1.
- ATP + Dephospho-CoA → ADP + CoA + H+ in the cytosol. Dephospho-CoA kinase (EC 2.7.1.24), encoded by WP_007492289.1.
- L-Aspartate + Fumarate → H+ + Iminoaspartate + Succinate in the cytosol. L-aspartate oxidase (EC 1.5.99), encoded by WP_043732413.1.
- Dihydroxyacetone phosphate + Iminoaspartate → 2 H2O + Phosphate + Quinolinate in the cytosol. Quinolinate synthase (EC 2.5.1.72), encoded by WP_043729175.1.
- 2 H+ + 5-Phospho-alpha-D-ribose 1-diphosphate + Quinolinate → CO2 + Nicotinate D-ribonucleotide + Diphosphate in the cytosol. Nicotinate-nucleotide diphosphorylase (carboxylating) (EC 2.4.2.19), encoded by WP_007498888.1.
- Dethiobiotin + 2 Sulfur ⇌ Biotin + Hydrogen sulfide in the cytosol. Biotin synthase (EC 2.8.1.6), encoded by WP_007505255.1.
- ATP + Cobinamide + H+ ⇌ Adenosyl cobinamide + Inorganic triphosphate in the cytosol. Cobinamide adenyltransferase (EC 2.5.1.17), encoded by WP_007497806.1.
- ATP + Cob(I)alamin + H+ ⇌ Adenosylcobalamin + Inorganic triphosphate in the cytosol. Cob(I)alamin adenosyltransferase (EC 2.5.1.17), encoded by WP_007497806.1.
- ATP + Cobinamide + H2O → Adenosyl cobinamide + Phosphate + Diphosphate in the cytosol. Cobinamide adenyltransferase, no gene assigned.
- ATP + Cob(I)alamin + H2O → Adenosylcobalamin + Phosphate + Diphosphate in the cytosol. Cob(I)alamin adenosyltransferase (EC 2.5.1.17), no gene assigned.
- D-Ribulose 5-phosphate → 3,4-dihydroxy-2-butanone 4-phosphate + Formate + H+ in the cytosol. 3,4-Dihydroxy-2-butanone-4-phosphate synthase (EC 4.1.99.12), encoded by WP_007493452.1.
- 2,3-dihydroxybenzoylserine + H2O → 2,3-Dihydroxybenzoate + L-Serine in the cytosol. 2,3-dihydroxybenzoylserine hydrolase, no gene assigned.
- 2,3-Dihydroxybenzoate + ATP + H+ → (2,3-Dihydroxybenzoyl)adenylate + Diphosphate in the cytosol. 2,3-dihydroxybenzoate adenylate synthase (EC 2.7.7.58), no gene assigned.
- 3 (2,3-Dihydroxybenzoyl)adenylate + 3 L-seryl-AMP → 6 AMP + Enterochelin + 9 H+ in the cytosol. Enterochelin synthase, encoded by WP_007491095.1 or WP_007498077.1.
- ATP + H+ + L-Serine ⇌ Diphosphate + L-seryl-AMP in the cytosol. (L-seryl)adenylate synthase, encoded by WP_007495569.1 or WP_007497749.1.
- D-Erythrose 4-phosphate + H2O + NAD+ ⇌ 4-Phospho-D-erythronate + 2 H+ + NADH in the cytosol. Erythrose 4-phosphate dehydrogenase (EC 1.2.1.72), encoded by WP_007495225.1.
- 4-Phospho-D-erythronate + NAD+ ⇌ H+ + NADH + 2-Oxo-3-hydroxy-4-phosphobutanoate in the cytosol. Erythronate 4-phosphate (4per) dehydrogenase (EC 1.1.1.290), no gene assigned.
- FAD + H+ + NADH → FADH2 + NAD+ in the cytosol. FAD reductase (EC 1.5.1.45), encoded by WP_007500198.1.
- ATP + GDP → AMP + H+ + Guanosine 3',5'-bis(diphosphate) in the cytosol. GDP diphosphokinase (EC 2.7.6.5), encoded by WP_007492084.1.
- H2O + Guanosine 3',5'-bis(diphosphate) → GDP + Diphosphate in the cytosol. Guanosine-3',5'-bis(diphosphate) 3'-diphosphatase (EC 3.1.7.2), encoded by WP_007492084.1 or WP_007495096.1.
- GTP + H2O → 2-Amino-4-hydroxy-6-(erythro-1,2,3-trihydroxypropyl)dihydropteridine triphosphate + Formate + H+ in the cytosol. GTP cyclohydrolase I (EC 3.5.4.16), encoded by WP_007490677.1 or WP_007492644.1 or WP_007500050.1.
- 2-Amino-4-hydroxy-6-(erythro-1,2,3-trihydroxypropyl)dihydropteridine triphosphate + H2O → Dihydroneopterin monophosphate + H+ + Diphosphate in the cytosol. Dihydroneopterin triphosphate pyrophosphatase (EC 3.6.1.67), encoded by WP_007492249.1 or WP_007492571.1 or WP_007497232.1 or WP_007500628.1 or WP_007501976.1 or WP_050815090.1 or WP_078509080.1 or WP_086021312.1.
- Dihydroneopterin monophosphate + H2O → Dihydroneopterin + Phosphate in the cytosol. Dihydroneopterin monophosphate dephosphorylase (EC 3.6.1.-), encoded by WP_007492028.1 or WP_007492571.1 or WP_007492667.1 or WP_050815090.1 or WP_078509080.1 or WP_086021312.1.
- Dihydroneopterin ⇌ 6-hydroxymethyl dihydropterin + Glycolaldehyde in the cytosol. Dihydroneopterin aldolase reversible (EC 4.1.2.25), encoded by WP_007500056.1.
- 6-hydroxymethyl dihydropterin + ATP → 6-hydroxymethyl-dihydropterin pyrophosphate + AMP + H+ in the cytosol. 6-hydroxymethyl-dihydropterin pyrophosphokinase (EC 2.7.6.3), encoded by WP_007500054.1.
- ATP + GTP → AMP + Guanosine 3'-diphosphate 5'-triphosphate + H+ in the cytosol. GTP diphosphokinase (EC 2.7.6.5), encoded by WP_007491500.1 or WP_007492084.1.
- Guanosine 3'-diphosphate 5'-triphosphate + H2O → GTP + Diphosphate in the cytosol. Guanosine 3'-diphosphate 5'-triphosphate 3'-diphosphatase (EC 3.1.7.2), encoded by WP_007492084.1 or WP_007495096.1.
- 4-Amino-5-hydroxymethyl-2-methylpyrimidine + ATP → 4-Amino-2-methyl-5-phosphomethylpyrimidine + ADP + H+ in the cytosol. Hydroxymethylpyrimidine kinase (ATP) (EC 2.7.1.49), encoded by WP_007499951.1.
- 3-Methyl-2-oxobutanoate + H2O + 5,10-Methylenetetrahydrofolate → 2-Dehydropantoate + 5,6,7,8-Tetrahydrofolate in the cytosol. 3-methyl-2-oxobutanoate hydroxymethyltransferase (EC 2.1.2.11), encoded by WP_007502953.1.
- 2-Dehydropantoate + H+ + NADPH → NADP+ + (R)-Pantoate in the cytosol. 2-dehydropantoate 2-reductase (EC 1.1.1.169), encoded by WP_007494927.1 or WP_007496174.1 or WP_043734053.1.
- H2O + NAD+ → AMP + 2 H+ + NMN in the cytosol. NAD diphosphatase (EC 3.6.1.9), encoded by WP_007495721.1.
- ATP + H+ + NMN → NAD+ + Diphosphate in the cytosol. Nicotinamide-nucleotide adenylyltransferase (EC 2.7.7.18), encoded by WP_007497232.1.
- ATP + NAD+ → ADP + H+ + NADP+ in the cytosol. NAD kinase (EC 2.7.1.23), encoded by WP_043730970.1.
- H2O + NAD+ → ADPribose + H+ + Nicotinamide in the cytosol. NAD nucleosidase (EC 3.5.1.-), no gene assigned.
- H2O + Nicotinamide → Nicotinate + Ammonium in the cytosol. Nicotinamidase (EC 3.5.1.19), encoded by WP_007494197.1 or WP_007502720.1.
- H2O + NMN → Phosphate + N Ribosylnicotinamide C11H15N2O5 in the extracellular space. Nmn hydrolysis (EC 3.1.3.5), encoded by WP_007492641.1.
- 5'-Deoxyadenosine + H2O → 5'-deoxyribose + Adenine in the cytosol. 5'-deoxyadenosine nuclosidase, no gene assigned.
- [2Fe-2S] iron-sulfur cluster + S-Adenosyl-L-methionine + Dethiobiotin → [2Fe-1S] desulfurated iron-sulfur cluster + Biotin + 5'-Deoxyadenosine + H+ + L-Methionine in the cytosol. Biotin synthase, no gene assigned.
- [2Fe-1S] desulfurated iron-sulfur cluster + IscS with bound sulfur + IscU scaffold protein → 4 H+ + IscS sulfur acceptor protein + IscU with bound [2Fe-2S] cluster in the cytosol. ISC [2Fe-2S] regeneration, encoded by WP_007493047.1 and WP_007498269.1.
- L-Cysteine + IscS sulfur acceptor protein → L-Alanine + IscS with bound sulfur in the cytosol. ISC Cysteine desulfuration, encoded by WP_007493047.1 or WP_007495736.1.
- 4 H+ + IscU with bound [2Fe-2S] cluster → [2Fe-2S] iron-sulfur cluster + IscU scaffold protein in the cytosol. ISC [2Fe-2S] Transfer, encoded by WP_007493043.1 and WP_007498269.1.